Organism: Ovis aries

Receptors in cell-cell communication lists:
- EGFR: listed by ConnectomeDB2025; inferred from the human pair; PMID 31110287
- FZD1: listed by ConnectomeDB2025; inferred from the human pair; PMID 28733458
- FZD10: listed by ConnectomeDB2025; inferred from the human pair; PMID 28733458
- FZD4: listed by ConnectomeDB2025; inferred from the human pair; PMID 28733458
- FZD5: listed by ConnectomeDB2025; inferred from the human pair; PMID 28733458
- FZD8: listed by ConnectomeDB2025; inferred from the human pair; PMID 28733458
- FZD9: listed by ConnectomeDB2025; inferred from the human pair; PMID 31110287
- LRP5: listed by ConnectomeDB2025; inferred from the human pair; PMID 33545636
- LRP6: listed by ConnectomeDB2025; inferred from the human pair; PMID 20713706, 33545636
- MUSK: listed by ConnectomeDB2025; inferred from the human pair; PMID 22309736

Ligand: WNT9A